Pathway: Fatty acid biosynthesis - Methylobacterium nodulans
KEGG pathway mno00061
Organism: Methylobacterium nodulans (Prokaryotes > Bacteria > Alphaproteobacteria > Methylobacterium)
The steps and any description are KEGG's general ones. This genome's genes are matched to them by orthology.
Class: Metabolism > Lipid metabolism

Fatty acid biosynthesis, elongation (module M00083, complete in this genome)
1) Acetyl-[acyl-carrier protein] + Malonyl-[acyl-carrier protein] => Acetoacetyl-[acp]. Acetyl-[acyl-carrier protein] + Malonyl-[acyl-carrier protein] <=> Acetoacetyl-[acp] + CO2 + Acyl-carrier protein (R04355, EC 2.3.1.179, 2.3.1.41). Catalysed by 3-oxoacyl-[acyl-carrier-protein] synthase I: Mnod_0383; 3-oxoacyl-[acyl-carrier-protein] synthase II: Mnod_1865, Mnod_1866, Mnod_2784, Mnod_8536.
2) Acetoacetyl-[acp] <=> (3R)-3-Hydroxybutanoyl-[acyl-carrier protein]. (3R)-3-Hydroxybutanoyl-[acyl-carrier protein] + NADP+ <=> Acetoacetyl-[acp] + NADPH + H+ (R04533, EC 1.1.1.100). Catalysed by 3-oxoacyl-[acyl-carrier protein] reductase: Mnod_6725, Mnod_7299, Mnod_1050, Mnod_2786, Mnod_8559, Mnod_3752, Mnod_1864.
3) (3R)-3-Hydroxybutanoyl-[acyl-carrier protein] <=> But-2-enoyl-[acyl-carrier protein]. (3R)-3-Hydroxybutanoyl-[acyl-carrier protein] <=> But-2-enoyl-[acyl-carrier protein] + H2O (R04428, EC 4.2.1.59). Catalysed by 3-hydroxyacyl-[acyl-carrier protein] dehydratase / trans-2-decenoyl-[acyl-carrier protein] isomerase: Mnod_0382; 3-hydroxyacyl-[acyl-carrier-protein] dehydratase: Mnod_1867, Mnod_1529.
4) But-2-enoyl-[acyl-carrier protein] <=> Butyryl-[acp]. Butyryl-[acp] + NAD+ <=> But-2-enoyl-[acyl-carrier protein] + NADH + H+ (R04429, EC 1.3.1.9). Catalysed by enoyl-[acyl-carrier protein] reductase I: Mnod_0384, Mnod_6912, Mnod_0682. Alternatively: Butyryl-[acp] + NADP+ <=> But-2-enoyl-[acyl-carrier protein] + NADPH + H+ (R04430, EC 1.3.1.10). Catalysed by enoyl-[acyl-carrier protein] reductase I: Mnod_0384, Mnod_6912, Mnod_0682.
5) Butyryl-[acp] + Malonyl-[acyl-carrier protein] => 3-Oxohexanoyl-[acp]. Butyryl-[acp] + Malonyl-[acyl-carrier protein] <=> 3-Oxohexanoyl-[acp] + CO2 + Acyl-carrier protein (R04952, EC 2.3.1.179, 2.3.1.41). Catalysed by 3-oxoacyl-[acyl-carrier-protein] synthase I: Mnod_0383; 3-oxoacyl-[acyl-carrier-protein] synthase II: Mnod_1865, Mnod_1866, Mnod_2784, Mnod_8536.
6) 3-Oxohexanoyl-[acp] <=> (3R)-3-Hydroxyhexanoyl-[acyl-carrier protein]. (3R)-3-Hydroxyhexanoyl-[acyl-carrier protein] + NADP+ <=> 3-Oxohexanoyl-[acp] + NADPH + H+ (R04953, EC 1.1.1.100). Catalysed by 3-oxoacyl-[acyl-carrier protein] reductase: Mnod_6725, Mnod_7299, Mnod_1050, Mnod_2786, Mnod_8559, Mnod_3752, Mnod_1864.
7) (3R)-3-Hydroxyhexanoyl-[acyl-carrier protein] <=> trans-Hex-2-enoyl-[acp]. (3R)-3-Hydroxyhexanoyl-[acyl-carrier protein] <=> trans-Hex-2-enoyl-[acp] + H2O (R04954, EC 4.2.1.59). Catalysed by 3-hydroxyacyl-[acyl-carrier protein] dehydratase / trans-2-decenoyl-[acyl-carrier protein] isomerase: Mnod_0382; 3-hydroxyacyl-[acyl-carrier-protein] dehydratase: Mnod_1867, Mnod_1529.
8) trans-Hex-2-enoyl-[acp] <=> Hexanoyl-[acp]. Hexanoyl-[acp] + NAD+ <=> trans-Hex-2-enoyl-[acp] + NADH + H+ (R04955, EC 1.3.1.9). Catalysed by enoyl-[acyl-carrier protein] reductase I: Mnod_0384, Mnod_6912, Mnod_0682. Alternatively: Hexanoyl-[acp] + NADP+ <=> trans-Hex-2-enoyl-[acp] + NADPH + H+ (R04956, EC 1.3.1.10). Catalysed by enoyl-[acyl-carrier protein] reductase I: Mnod_0384, Mnod_6912, Mnod_0682.
9) Hexanoyl-[acp] + Malonyl-[acyl-carrier protein] => 3-Oxooctanoyl-[acp]. Hexanoyl-[acp] + Malonyl-[acyl-carrier protein] <=> 3-Oxooctanoyl-[acp] + CO2 + Acyl-carrier protein (R04957, EC 2.3.1.179, 2.3.1.41). Catalysed by 3-oxoacyl-[acyl-carrier-protein] synthase I: Mnod_0383; 3-oxoacyl-[acyl-carrier-protein] synthase II: Mnod_1865, Mnod_1866, Mnod_2784, Mnod_8536.
10) 3-Oxooctanoyl-[acp] <=> (3R)-3-Hydroxyoctanoyl-[acyl-carrier protein]. (3R)-3-Hydroxyoctanoyl-[acyl-carrier protein] + NADP+ <=> 3-Oxooctanoyl-[acp] + NADPH + H+ (R04536, EC 1.1.1.100). Catalysed by 3-oxoacyl-[acyl-carrier protein] reductase: Mnod_6725, Mnod_7299, Mnod_1050, Mnod_2786, Mnod_8559, Mnod_3752, Mnod_1864.
11) (3R)-3-Hydroxyoctanoyl-[acyl-carrier protein] <=> trans-Oct-2-enoyl-[acp]. (3R)-3-Hydroxyoctanoyl-[acyl-carrier protein] <=> trans-Oct-2-enoyl-[acp] + H2O (R04537, EC 4.2.1.59). Catalysed by 3-hydroxyacyl-[acyl-carrier protein] dehydratase / trans-2-decenoyl-[acyl-carrier protein] isomerase: Mnod_0382; 3-hydroxyacyl-[acyl-carrier-protein] dehydratase: Mnod_1867, Mnod_1529.
12) trans-Oct-2-enoyl-[acp] <=> Octanoyl-[acp]. Octanoyl-[acp] + NAD+ <=> trans-Oct-2-enoyl-[acp] + NADH + H+ (R04958, EC 1.3.1.9). Catalysed by enoyl-[acyl-carrier protein] reductase I: Mnod_0384, Mnod_6912, Mnod_0682. Alternatively: Octanoyl-[acp] + NADP+ <=> trans-Oct-2-enoyl-[acp] + NADPH + H+ (R04959, EC 1.3.1.10). Catalysed by enoyl-[acyl-carrier protein] reductase I: Mnod_0384, Mnod_6912, Mnod_0682.
13) Octanoyl-[acp] + Malonyl-[acyl-carrier protein] => 3-Oxodecanoyl-[acp]. Octanoyl-[acp] + Malonyl-[acyl-carrier protein] <=> 3-Oxodecanoyl-[acp] + CO2 + Acyl-carrier protein (R04960, EC 2.3.1.179, 2.3.1.41). Catalysed by 3-oxoacyl-[acyl-carrier-protein] synthase I: Mnod_0383; 3-oxoacyl-[acyl-carrier-protein] synthase II: Mnod_1865, Mnod_1866, Mnod_2784, Mnod_8536.
14) 3-Oxodecanoyl-[acp] <=> (3R)-3-Hydroxydecanoyl-[acyl-carrier protein]. (3R)-3-Hydroxydecanoyl-[acyl-carrier protein] + NADP+ <=> 3-Oxodecanoyl-[acp] + NADPH (R04534, EC 1.1.1.100). Catalysed by 3-oxoacyl-[acyl-carrier protein] reductase: Mnod_6725, Mnod_7299, Mnod_1050, Mnod_2786, Mnod_8559, Mnod_3752, Mnod_1864.
15) (3R)-3-Hydroxydecanoyl-[acyl-carrier protein] <=> trans-Dec-2-enoyl-[acp]. (3R)-3-Hydroxydecanoyl-[acyl-carrier protein] <=> trans-Dec-2-enoyl-[acp] + H2O (R04535, EC 4.2.1.59). Catalysed by 3-hydroxyacyl-[acyl-carrier protein] dehydratase / trans-2-decenoyl-[acyl-carrier protein] isomerase: Mnod_0382; 3-hydroxyacyl-[acyl-carrier-protein] dehydratase: Mnod_1867, Mnod_1529.
16) trans-Dec-2-enoyl-[acp] <=> Decanoyl-[acp]. Decanoyl-[acp] + NAD+ <=> trans-Dec-2-enoyl-[acp] + NADH + H+ (R04961, EC 1.3.1.9). Catalysed by enoyl-[acyl-carrier protein] reductase I: Mnod_0384, Mnod_6912, Mnod_0682. Alternatively: Decanoyl-[acp] + NADP+ <=> trans-Dec-2-enoyl-[acp] + NADPH + H+ (R04962, EC 1.3.1.10). Catalysed by enoyl-[acyl-carrier protein] reductase I: Mnod_0384, Mnod_6912, Mnod_0682.
17) Decanoyl-[acp] + Malonyl-[acyl-carrier protein] => 3-Oxododecanoyl-[acp]. Decanoyl-[acp] + Malonyl-[acyl-carrier protein] <=> 3-Oxododecanoyl-[acp] + CO2 + Acyl-carrier protein (R04963, EC 2.3.1.179, 2.3.1.41). Catalysed by 3-oxoacyl-[acyl-carrier-protein] synthase I: Mnod_0383; 3-oxoacyl-[acyl-carrier-protein] synthase II: Mnod_1865, Mnod_1866, Mnod_2784, Mnod_8536.
18) 3-Oxododecanoyl-[acp] <=> (3R)-3-Hydroxydodecanoyl-[acyl-carrier protein]. (3R)-3-Hydroxydodecanoyl-[acyl-carrier protein] + NADP+ <=> 3-Oxododecanoyl-[acp] + NADPH + H+ (R04964, EC 1.1.1.100). Catalysed by 3-oxoacyl-[acyl-carrier protein] reductase: Mnod_6725, Mnod_7299, Mnod_1050, Mnod_2786, Mnod_8559, Mnod_3752, Mnod_1864.
19) (3R)-3-Hydroxydodecanoyl-[acyl-carrier protein] <=> trans-Dodec-2-enoyl-[acp]. (3R)-3-Hydroxydodecanoyl-[acyl-carrier protein] <=> trans-Dodec-2-enoyl-[acp] + H2O (R04965, EC 4.2.1.59). Catalysed by 3-hydroxyacyl-[acyl-carrier protein] dehydratase / trans-2-decenoyl-[acyl-carrier protein] isomerase: Mnod_0382; 3-hydroxyacyl-[acyl-carrier-protein] dehydratase: Mnod_1867, Mnod_1529.
20) trans-Dodec-2-enoyl-[acp] <=> Dodecanoyl-[acyl-carrier protein]. Dodecanoyl-[acyl-carrier protein] + NAD+ <=> trans-Dodec-2-enoyl-[acp] + NADH + H+ (R04724, EC 1.3.1.9). Catalysed by enoyl-[acyl-carrier protein] reductase I: Mnod_0384, Mnod_6912, Mnod_0682. Alternatively: Dodecanoyl-[acyl-carrier protein] + NADP+ <=> trans-Dodec-2-enoyl-[acp] + NADPH + H+ (R04725, EC 1.3.1.10). Catalysed by enoyl-[acyl-carrier protein] reductase I: Mnod_0384, Mnod_6912, Mnod_0682.
21) Dodecanoyl-[acyl-carrier protein] + Malonyl-[acyl-carrier protein] => 3-Oxotetradecanoyl-[acp]. Dodecanoyl-[acyl-carrier protein] + Malonyl-[acyl-carrier protein] <=> 3-Oxotetradecanoyl-[acp] + CO2 + Acyl-carrier protein (R04726, EC 2.3.1.179, 2.3.1.41). Catalysed by 3-oxoacyl-[acyl-carrier-protein] synthase I: Mnod_0383; 3-oxoacyl-[acyl-carrier-protein] synthase II: Mnod_1865, Mnod_1866, Mnod_2784, Mnod_8536.
22) 3-Oxotetradecanoyl-[acp] <=> (3R)-3-Hydroxytetradecanoyl-[acyl-carrier protein]. (3R)-3-Hydroxytetradecanoyl-[acyl-carrier protein] + NADP+ <=> 3-Oxotetradecanoyl-[acp] + NADPH + H+ (R04566, EC 1.1.1.100). Catalysed by 3-oxoacyl-[acyl-carrier protein] reductase: Mnod_6725, Mnod_7299, Mnod_1050, Mnod_2786, Mnod_8559, Mnod_3752, Mnod_1864.
23) (3R)-3-Hydroxytetradecanoyl-[acyl-carrier protein] <=> trans-Tetradec-2-enoyl-[acp]. (3R)-3-Hydroxytetradecanoyl-[acyl-carrier protein] <=> trans-Tetradec-2-enoyl-[acp] + H2O (R04568, EC 4.2.1.59). Catalysed by 3-hydroxyacyl-[acyl-carrier protein] dehydratase / trans-2-decenoyl-[acyl-carrier protein] isomerase: Mnod_0382; 3-hydroxyacyl-[acyl-carrier-protein] dehydratase: Mnod_1867, Mnod_1529.
24) trans-Tetradec-2-enoyl-[acp] <=> Tetradecanoyl-[acp]. Tetradecanoyl-[acp] + NAD+ <=> trans-Tetradec-2-enoyl-[acp] + NADH + H+ (R04966, EC 1.3.1.9). Catalysed by enoyl-[acyl-carrier protein] reductase I: Mnod_0384, Mnod_6912, Mnod_0682. Alternatively: Tetradecanoyl-[acp] + NADP+ <=> trans-Tetradec-2-enoyl-[acp] + NADPH + H+ (R04967, EC 1.3.1.10). Catalysed by enoyl-[acyl-carrier protein] reductase I: Mnod_0384, Mnod_6912, Mnod_0682.
25) Tetradecanoyl-[acp] + Malonyl-[acyl-carrier protein] => 3-Oxohexadecanoyl-[acp]. Tetradecanoyl-[acp] + Malonyl-[acyl-carrier protein] <=> 3-Oxohexadecanoyl-[acp] + CO2 + Acyl-carrier protein (R04968, EC 2.3.1.179, 2.3.1.41). Catalysed by 3-oxoacyl-[acyl-carrier-protein] synthase I: Mnod_0383; 3-oxoacyl-[acyl-carrier-protein] synthase II: Mnod_1865, Mnod_1866, Mnod_2784, Mnod_8536.
26) 3-Oxohexadecanoyl-[acp] <=> (3R)-3-Hydroxypalmitoyl-[acyl-carrier protein]. (3R)-3-Hydroxypalmitoyl-[acyl-carrier protein] + NADP+ <=> 3-Oxohexadecanoyl-[acp] + NADPH + H+ (R04543, EC 1.1.1.100). Catalysed by 3-oxoacyl-[acyl-carrier protein] reductase: Mnod_6725, Mnod_7299, Mnod_1050, Mnod_2786, Mnod_8559, Mnod_3752, Mnod_1864.
27) (3R)-3-Hydroxypalmitoyl-[acyl-carrier protein] <=> trans-Hexadec-2-enoyl-[acp]. (3R)-3-Hydroxypalmitoyl-[acyl-carrier protein] <=> trans-Hexadec-2-enoyl-[acp] + H2O (R04544, EC 4.2.1.59). Catalysed by 3-hydroxyacyl-[acyl-carrier protein] dehydratase / trans-2-decenoyl-[acyl-carrier protein] isomerase: Mnod_0382; 3-hydroxyacyl-[acyl-carrier-protein] dehydratase: Mnod_1867, Mnod_1529.
28) trans-Hexadec-2-enoyl-[acp] <=> Hexadecanoyl-[acp]. Hexadecanoyl-[acp] + NAD+ <=> trans-Hexadec-2-enoyl-[acp] + NADH + H+ (R04969, EC 1.3.1.9). Catalysed by enoyl-[acyl-carrier protein] reductase I: Mnod_0384, Mnod_6912, Mnod_0682. Alternatively: Hexadecanoyl-[acp] + NADP+ <=> trans-Hexadec-2-enoyl-[acp] + NADPH + H+ (R04970, EC 1.3.1.10). Catalysed by enoyl-[acyl-carrier protein] reductase I: Mnod_0384, Mnod_6912, Mnod_0682.

Fatty acid biosynthesis, initiation (module M00082, complete in this genome)
1) Acetyl-CoA <=> Malonyl-CoA. ATP + Acetyl-CoA + HCO3- <=> ADP + Orthophosphate + Malonyl-CoA (R00742, EC 6.4.1.2). Catalysed by acetyl-CoA carboxylase, biotin carboxylase subunit: Mnod_6042, Mnod_0898; acetyl-CoA carboxylase carboxyl transferase subunit alpha: Mnod_4594; acetyl-CoA carboxylase carboxyl transferase subunit beta: Mnod_1622; acetyl-CoA carboxylase biotin carboxyl carrier protein: Mnod_0901, Mnod_0897, Mnod_6043.
2) Malonyl-CoA => Malonyl-[acyl-carrier protein]. Malonyl-CoA + Acyl-carrier protein <=> CoA + Malonyl-[acyl-carrier protein] (R01626, EC 2.3.1.39). Catalysed by [acyl-carrier-protein] S-malonyltransferase: Mnod_3157, Mnod_2787.
3) From the substrate of step 1: Acetyl-CoA => Acetyl-[acyl-carrier protein]. Reaction R01624. No gene is listed for this step.
4) Acetyl-[acyl-carrier protein] + Malonyl-[acyl-carrier protein] => Acetoacetyl-[acp]. Reaction R04355 (Mnod_0383, Mnod_1865, Mnod_1866, Mnod_2784, Mnod_8536), as in step 1 of module M00083.
Alternative to steps 3-4: Acetyl-CoA + Malonyl-[acyl-carrier protein] => Acetoacetyl-[acp]. Acetyl-CoA + Malonyl-[acyl-carrier protein] <=> Acetoacetyl-[acp] + CoA + CO2 (R10707, EC 2.3.1.180). Catalysed by 3-oxoacyl-[acyl-carrier-protein] synthase III: Mnod_7075.

Further reactions
Hexadecanoic acid => Palmitoyl-CoA. ATP + Hexadecanoic acid + CoA <=> AMP + Palmitoyl-CoA + Diphosphate (R01280, EC 6.2.1.3). Catalysed by long-chain-fatty-acid---CoA ligase: Mnod_0297, Mnod_5833, Mnod_0805, Mnod_6458.
Acyl-[acyl-carrier protein] + Malonyl-[acyl-carrier protein] => 3-Oxoacyl-[acyl-carrier protein]. Acyl-[acyl-carrier protein] + Malonyl-[acyl-carrier protein] <=> 3-Oxoacyl-[acyl-carrier protein] + CO2 + Acyl-carrier protein (R02768, EC 2.3.1.179, 2.3.1.41). Catalysed by 3-oxoacyl-[acyl-carrier-protein] synthase I: Mnod_0383; 3-oxoacyl-[acyl-carrier-protein] synthase II: Mnod_1865, Mnod_1866, Mnod_2784, Mnod_8536.
3-Oxoacyl-[acyl-carrier protein] <=> (3R)-3-Hydroxyacyl-[acyl-carrier protein]. (3R)-3-Hydroxyacyl-[acyl-carrier protein] + NADP+ <=> 3-Oxoacyl-[acyl-carrier protein] + NADPH + H+ (R02767, EC 1.1.1.100). Catalysed by 3-oxoacyl-[acyl-carrier protein] reductase: Mnod_6725, Mnod_7299, Mnod_1050, Mnod_2786, Mnod_8559, Mnod_3752, Mnod_1864.
(3R)-3-Hydroxyacyl-[acyl-carrier protein] <=> trans-2,3-Dehydroacyl-[acyl-carrier protein]. (3R)-3-Hydroxyacyl-[acyl-carrier protein] <=> trans-2,3-Dehydroacyl-[acyl-carrier protein] + H2O (R10208, EC 4.2.1.59). Catalysed by 3-hydroxyacyl-[acyl-carrier protein] dehydratase / trans-2-decenoyl-[acyl-carrier protein] isomerase: Mnod_0382; 3-hydroxyacyl-[acyl-carrier-protein] dehydratase: Mnod_1867, Mnod_1529.
trans-2,3-Dehydroacyl-[acyl-carrier protein] <=> Acyl-[acyl-carrier protein]. Acyl-[acyl-carrier protein] + NAD+ <=> trans-2,3-Dehydroacyl-[acyl-carrier protein] + NADH + H+ (R01403, EC 1.3.1.9). Catalysed by enoyl-[acyl-carrier protein] reductase I: Mnod_0384, Mnod_6912, Mnod_0682.
trans-2,3-Dehydroacyl-[acyl-carrier protein] <=> Acyl-[acyl-carrier protein]. Acyl-[acyl-carrier protein] + NADP+ <=> trans-2,3-Dehydroacyl-[acyl-carrier protein] + NADPH + H+ (R01404, EC 1.3.1.10). Catalysed by enoyl-[acyl-carrier protein] reductase I: Mnod_0384, Mnod_6912, Mnod_0682.
Hexadecanoyl-[acp] + Malonyl-[acyl-carrier protein] => 3-Oxostearoyl-[acp]. Hexadecanoyl-[acp] + Malonyl-[acyl-carrier protein] <=> 3-Oxostearoyl-[acp] + Acyl-carrier protein + CO2 (R07762, EC 2.3.1.179, 2.3.1.41). Catalysed by 3-oxoacyl-[acyl-carrier-protein] synthase I: Mnod_0383; 3-oxoacyl-[acyl-carrier-protein] synthase II: Mnod_1865, Mnod_1866, Mnod_2784, Mnod_8536.
3-Oxostearoyl-[acp] <=> (3R)-3-Hydroxyoctadecanoyl-[acyl-carrier protein]. 3-Oxostearoyl-[acp] + NADPH + H+ <=> (3R)-3-Hydroxyoctadecanoyl-[acyl-carrier protein] + NADP+ (R07763, EC 1.1.1.100). Catalysed by 3-oxoacyl-[acyl-carrier protein] reductase: Mnod_6725, Mnod_7299, Mnod_1050, Mnod_2786, Mnod_8559, Mnod_3752, Mnod_1864.
(3R)-3-Hydroxyoctadecanoyl-[acyl-carrier protein] <=> (2E)-Octadecenoyl-[acp]. (3R)-3-Hydroxyoctadecanoyl-[acyl-carrier protein] <=> (2E)-Octadecenoyl-[acp] + H2O (R07764, EC 2.3.1.-, 4.2.1.-). Catalysed by 3-hydroxyacyl-[acyl-carrier-protein] dehydratase: Mnod_1867, Mnod_1529.
(2E)-Octadecenoyl-[acp] <=> Octadecanoyl-[acyl-carrier protein]. (2E)-Octadecenoyl-[acp] + NADH + H+ <=> Octadecanoyl-[acyl-carrier protein] + NAD+ (R07765, EC 1.3.1.9). Catalysed by enoyl-[acyl-carrier protein] reductase I: Mnod_0384, Mnod_6912, Mnod_0682.
trans-Dec-2-enoyl-[acp] <=> cis-Dec-3-enoyl-[acp] (R07639, EC 5.3.3.14). Catalysed by 3-hydroxyacyl-[acyl-carrier protein] dehydratase / trans-2-decenoyl-[acyl-carrier protein] isomerase: Mnod_0382.
Long-chain fatty acid => Long-chain acyl-CoA. ATP + Long-chain fatty acid + CoA <=> AMP + Diphosphate + Long-chain acyl-CoA (R00390, EC 6.2.1.3). Catalysed by long-chain-fatty-acid---CoA ligase: Mnod_0297, Mnod_5833, Mnod_0805, Mnod_6458.

Other genes on the map
Mnod_1634: phosphopantetheine-binding [K02078]
Mnod_2747: phosphopantetheine-binding [K02078]
Mnod_2785: acyl carrier protein [K02078]

Compounds on the reference map, across all species
Acetyl-CoA; Malonyl-CoA; Palmitoyl-CoA; Acyl-[acyl-carrier protein]; Acyl-carrier protein; Hexadecanoic acid; Malonate; Long-chain fatty acid; 3-Oxoacyl-[acyl-carrier protein]; trans-2,3-Dehydroacyl-[acyl-carrier protein]; (9Z)-Octadecenoic acid; Oleoyl-[acyl-carrier protein]; Malonyl-[acyl-carrier protein]; (3R)-3-Hydroxyacyl-[acyl-carrier protein]; Octadecanoic acid; Decanoic acid; Dodecanoic acid; Long-chain acyl-CoA; Acetyl-[acyl-carrier protein]; Octadecanoyl-[acyl-carrier protein]; cis-Dec-3-enoyl-[acp]; But-2-enoyl-[acyl-carrier protein]; (3R)-3-Hydroxybutanoyl-[acyl-carrier protein]; (3R)-3-Hydroxydecanoyl-[acyl-carrier protein]; (3R)-3-Hydroxyoctanoyl-[acyl-carrier protein]; (3R)-3-Hydroxypalmitoyl-[acyl-carrier protein]; (3R)-3-Hydroxytetradecanoyl-[acyl-carrier protein]; Dodecanoyl-[acyl-carrier protein]; Acetoacetyl-[acp]; Butyryl-[acp]; 3-Oxohexanoyl-[acp]; (3R)-3-Hydroxyhexanoyl-[acyl-carrier protein]; trans-Hex-2-enoyl-[acp]; Hexanoyl-[acp]; 3-Oxooctanoyl-[acp]; trans-Oct-2-enoyl-[acp]; Octanoyl-[acp]; 3-Oxodecanoyl-[acp]; trans-Dec-2-enoyl-[acp]; Decanoyl-[acp]; 3-Oxododecanoyl-[acp]; (3R)-3-Hydroxydodecanoyl-[acyl-carrier protein]; trans-Dodec-2-enoyl-[acp]; 3-Oxotetradecanoyl-[acp]; trans-Tetradec-2-enoyl-[acp]; Tetradecanoyl-[acp]; 3-Oxohexadecanoyl-[acp]; trans-Hexadec-2-enoyl-[acp]; Hexadecanoyl-[acp]; Octanoic acid; Tetradecanoic acid; (9Z)-Hexadecenoic acid; 3-Oxostearoyl-[acp]; (3R)-3-Hydroxyoctadecanoyl-[acyl-carrier protein]; (2E)-Octadecenoyl-[acp]; Hexadecenoyl-[acyl-carrier protein]; Long-chain acyl-[acyl-carrier protein]; n-7 Unsaturated acyl-[acyl-carrier protein]

Modules complete in this genome
beta-Oxidation, acyl-CoA synthesis (M00086)
Fatty acid biosynthesis, initiation (M00082)
Fatty acid biosynthesis, elongation (M00083)

Related pathways
Citrate cycle (TCA cycle); Fatty acid degradation; beta-Alanine metabolism; Glycerolipid metabolism; Glycerophospholipid metabolism; Pyruvate metabolism; Lipoic acid metabolism
